Glycolysis in Pimelobacter simplex

Class: Carbohydrate degradation. Proteins placed by automatic annotation (unreviewed entries).

Sub-pathway: D-glyceraldehyde 3-phosphate and glycerone phosphate from D-glucose
Step 2 of 4: glucose-6-phosphate isomerase (EC 5.3.1.9). Genes: pgi (KR76_14035, A0A0A1DLU6)
  alpha-D-glucose 6-phosphate = beta-D-fructose 6-phosphate [RHEA:11816]
Step 3 of 4: diphosphate--fructose-6-phosphate 1-phosphotransferase (EC 2.7.1.90). Genes: pfp (KR76_11175, A0A0A1DIN4)
  beta-D-fructose 6-phosphate + diphosphate = beta-D-fructose 1,6-bisphosphate + phosphate + H(+) [RHEA:13613]
Step 4 of 4: fructose-bisphosphate aldolase (EC 4.1.2.13). Genes: KR76_23625 (A0A0A1DNX1)
  beta-D-fructose 1,6-bisphosphate = D-glyceraldehyde 3-phosphate + dihydroxyacetone phosphate [RHEA:14729]

Sub-pathway: D-glyceraldehyde 3-phosphate from glycerone phosphate
Step 1 of 1: triose-phosphate isomerase (EC 5.3.1.1). Genes: tpiA (KR76_14060, A0A0A1DJL6)
  D-glyceraldehyde 3-phosphate = dihydroxyacetone phosphate [RHEA:18585]

Sub-pathway: pyruvate from D-glyceraldehyde 3-phosphate
Step 2 of 5: phosphoglycerate kinase (EC 2.7.2.3). Genes: pgk (KR76_14065, A0A0A1DTL3)
  (2R)-3-phosphoglycerate + ATP = (2R)-3-phospho-glyceroyl phosphate + ADP [RHEA:14801]
Step 3 of 5: phosphoglycerate mutase (2,3-diphosphoglycerate-dependent) (EC 5.4.2.11); phosphoglycerate mutase (2,3-diphosphoglycerate-independent) (EC 5.4.2.12). Genes: gpmA (KR76_22040, A0A0A1DN04)
  (2R)-2-phosphoglycerate = (2R)-3-phosphoglycerate [RHEA:15901]
Step 4 of 5: phosphopyruvate hydratase (EC 4.2.1.11). Genes: eno (KR76_08885, A0A0A1DJT2)
  (2R)-2-phosphoglycerate = phosphoenolpyruvate + H2O [RHEA:10164]
Step 5 of 5: pyruvate kinase (EC 2.7.1.40). Genes: KR76_11575 (A0A0A1DPB5)
  pyruvate + ATP = phosphoenolpyruvate + ADP + H(+) [RHEA:18157]
